RNA processing > pre-mRNA splicing > U2-type-intron-specific major spliceosome > U1 small nuclear ribonucleoprotein particle (snRNP) > accessory protein activities > pre-mRNA-processing protein (PRP40A/B)
Lactuca sativa, MapMan bin assignment (PLAZA 5.0)

Identifier: 16.2.1.1.5.4
Parent bin: RNA processing > pre-mRNA splicing > U2-type-intron-specific major spliceosome > U1 small nuclear ribonucleoprotein particle (snRNP) > accessory protein activities

Genes assigned to this bin (3):
- Lsat_1_v5_gn_1_581
- Lsat_1_v5_gn_6_108420
- Lsat_1_v5_gn_6_111581
